Oxidative phosphorylation in Solanum tuberosum

Class: Energy metabolism. Proteins placed by automatic annotation (unreviewed entries).

Member: cytochrome-c oxidase (EC 7.1.1.9). Genes: PGSC0003DMG400002971 (M0ZTD6)
  4 Fe(II)-[cytochrome c] + O2 + 8 H(+)(in) = 4 Fe(III)-[cytochrome c] + 2 H2O + 4 H(+)(out) [RHEA:11436]
